# Lipid metabolism > sphingolipid biosynthesis > ceramide synthase (LOH)

Organism: Aquilegia oxysepala
Source: MapMan bin assignment (PLAZA 5.0)

Genes assigned to this bin (3):
- Aqoxy3G00604
- Aqoxy3G03798
- Aqoxy5G01237

Identifier: 5.4.6
Parent bin: Lipid metabolism > sphingolipid biosynthesis
